Polypeptide chain elongation in Humitalea rosea

Class: Protein biosynthesis. Proteins placed by automatic annotation (unreviewed entries).

Other members. Genes: efp (C8P66_1025, A0A2W7IVL8)
